Organism: Aeromicrobium erythreum. Proteins placed by automatic annotation (unreviewed entries).

Member: tRNA-guanosine(34) preQ1 transglycosylase (EC 2.4.2.29). Genes: tgt (AERYTH_10170, A0A0U4AXG9)
  7-aminomethyl-7-carbaguanine + guanosine(34) in tRNA = 7-aminomethyl-7-carbaguanosine(34) in tRNA + guanine [RHEA:24104]

Pathway: tRNA-queuosine biosynthesis (trna modification) in Aeromicrobium erythreum.
